Pentose phosphate pathway in Aquamicrobium lusatiense

Class: Carbohydrate degradation. Proteins placed by automatic annotation (unreviewed entries).

Sub-pathway: D-ribose 5-phosphate from D-ribulose 5-phosphate (non-oxidative stage)
Step 1 of 1: ribose-5-phosphate isomerase (EC 5.3.1.6). Genes: rpiA (HNR59_002104, A0A7W9S2M0)
  aldehydo-D-ribose 5-phosphate = D-ribulose 5-phosphate [RHEA:14657]

Sub-pathway: D-glyceraldehyde 3-phosphate and beta-D-fructose 6-phosphate from D-ribose 5-phosphate and D-xylulose 5-phosphate (non-oxidative stage)
Step 2 of 3: transaldolase (EC 2.2.1.2). Genes: tal (HNR59_000196, A0A7W9RYJ1)
  D-sedoheptulose 7-phosphate + D-glyceraldehyde 3-phosphate = D-erythrose 4-phosphate + beta-D-fructose 6-phosphate [RHEA:17053]

Sub-pathway: D-ribulose 5-phosphate from D-glucose 6-phosphate (oxidative stage)
Step 1 of 3: glucose-6-phosphate dehydrogenase (NADP(+)) (EC 1.1.1.49); glucose-6-phosphate dehydrogenase [NAD(P)(+)] (EC 1.1.1.363). Genes: zwf (HNR59_000764, A0A7W9VT41)
  D-glucose 6-phosphate + NADP(+) = 6-phospho-D-glucono-1,5-lactone + NADPH + H(+) [RHEA:15841]
Step 2 of 3: 6-phosphogluconolactonase (EC 3.1.1.31). Genes: pgl (HNR59_000763, A0A7W9VTY3)
  6-phospho-D-glucono-1,5-lactone + H2O = 6-phospho-D-gluconate + H(+) [RHEA:12556]

Not placed at a step:
Other members. Genes: HNR59_000920 (A0A7W9S0C8)
